KBase model GCF_000403645.1: Pyruvate metabolism
Organism: Salinarchaeum sp. Harcht-Bsk1
10 reactions and 11 genes.
The model file names no subsystems; reactions are grouped by the subsystem or pathway that their identifiers have in BiGG, VMH, KEGG or MetaCyc, so a group may be only a fragment of its pathway.

1. phosphate:oxaloacetate carboxy-lyase (adding phosphate;phosphoenolpyruvate-forming), EC 4.1.1.31
   Phosphate + Oxaloacetate + H+ <-> H2O + CO2 + Phosphoenolpyruvate  (cytosol)
   Genes: ppc [L593_RS10190]

2. (S)-lactaldehyde:NAD+ oxidoreductase, EC 1.2.1.-, 1.2.1.21, 1.2.1.22
   H2O + NAD + L-Lactaldehyde <-> NADH + 2 H+ + L-Lactate  (cytosol)
   Genes: L593_RS01150

3. (S)-Lactate:ferricytochrome-c 2-oxidoreductase, EC 1.1.2.3
   2 Cytochrome c3+ + L-Lactate <-> Pyruvate + 2 H+ + 2 Cytochrome c2+  (cytosol)
   Genes: L593_RS03950

4. (R)-Lactate:ferricytochrome-c 2-oxidoreductase, EC 1.1.2.4
   2 Cytochrome c3+ + D-Lactate <-> Pyruvate + 2 H+ + 2 Cytochrome c2+  (cytosol)
   Genes: L593_RS12895

5. ATP:pyruvate,water phosphotransferase, EC 2.7.9.2
   H2O + ATP + Pyruvate -> Phosphate + AMP + Phosphoenolpyruvate + 3 H+  (cytosol)
   Genes: ppsA [L593_RS03970]

6. (R)-Lactate:NAD+ oxidoreductase, EC 1.1.1.28
   NAD + D-Lactate <-> NADH + Pyruvate + H+  (cytosol)
   Genes: L593_RS12895

7. Acetyl phosphate phosphohydrolase, EC 3.6.1.7
   H2O + Acetylphosphate -> Phosphate + Acetate + H+  (cytosol)
   Genes: L593_RS11865

8. (S)-Malate:NADP+ oxidoreductase(oxaloacetate-decarboxylating), EC 1.1.1.40
   NADP + L-Malate -> NADPH + CO2 + Pyruvate  (cytosol)
   Genes: L593_RS08590

9. (R)-S-Lactoylglutathione hydrolase, EC 3.1.2.6
   H2O + (R)-S-Lactoylglutathione -> GSH + H+ + D-Lactate  (cytosol)
   Genes: L593_RS12170 and L593_RS09285

10. (R)-S-Lactoylglutathione methylglyoxal-lyase (isomerizing), EC 4.4.1.5
   (R)-S-Lactoylglutathione <-> GSH + 2-Oxopropanal  (cytosol)
   Genes: L593_RS13760 and L593_RS05080